Organism: Pandoraea captiosa. Proteins placed by automatic annotation (unreviewed entries).

Sub-pathway: FMN from riboflavin (ATP route)
Step 1 of 1: riboflavin kinase (EC 2.7.1.26); FAD synthase (EC 2.7.7.2). Genes: PCA31118_02129 (A0A5E4ZXV3)
  riboflavin + ATP = FMN + ADP + H(+) [RHEA:14357]
  FMN + ATP + H(+) = FAD + diphosphate [RHEA:17237]

Pathway: FMN biosynthesis (cofactor biosynthesis) in Pandoraea captiosa.
